Organism: Eragrostis curvula
Source: MapMan bin assignment (PLAZA 5.0)

Genes assigned to this bin (3):
- EJB05_22171
- EJB05_22196
- EJB05_46806

MapMan bin: External stimuli response > pathogen > pattern-triggered immunity (PTI) network > bacterial elicitor response > protein kinase (PCRK)
Identifier: 26.9.1.1.3
Parent bin: External stimuli response > pathogen > pattern-triggered immunity (PTI) network > bacterial elicitor response
